Tricarboxylic acid cycle in Cryobacterium luteum

Class: Carbohydrate metabolism. Proteins placed by automatic annotation (unreviewed entries).

Sub-pathway: succinyl-CoA from 2-oxoglutarate (dehydrogenase route)
Step 1 of 1: dihydrolipoyllysine-residue succinyltransferase (EC 2.3.1.61); oxoglutarate dehydrogenase (succinyl-transferring) (EC 1.2.4.2). Genes: E3O10_18010 (A0A1H8JX18)
  N(6)-[(R)-dihydrolipoyl]-L-lysyl-[protein] + succinyl-CoA = N(6)-[(R)-S(8)-succinyldihydrolipoyl]-L-lysyl-[protein] + CoA [RHEA:15213]
  N(6)-[(R)-lipoyl]-L-lysyl-[protein] + 2-oxoglutarate + H(+) = N(6)-[(R)-S(8)-succinyldihydrolipoyl]-L-lysyl-[protein] + CO2 [RHEA:12188]

Sub-pathway: succinate from succinyl-CoA (ligase route)
Step 1 of 1: succinate--CoA ligase (ADP-forming) (EC 6.2.1.5); succinate--CoA ligase (GDP-forming) (EC 6.2.1.4). Genes: sucD (E3O10_10550, A0A1H8C9X6), sucC (E3O10_10545, A0A1H8CBD5)
  succinate + ATP + CoA = succinyl-CoA + ADP + phosphate [RHEA:17661]
  GTP + succinate + CoA = succinyl-CoA + GDP + phosphate [RHEA:22120]

Sub-pathway: fumarate from succinate (eukaryal route)
Step 1 of 1: succinate dehydrogenase (EC 1.3.5.1). Genes: E3O10_03090 (A0A1H8J0Y3)
  a quinone + succinate = fumarate + a quinol [RHEA:40523]

Sub-pathway: (S)-malate from fumarate
Step 1 of 1: fumarate hydratase (EC 4.2.1.2). Genes: fumC (E3O10_07945, A0A5F0D492)
  (S)-malate = fumarate + H2O [RHEA:12460]

Sub-pathway: oxaloacetate from (S)-malate (quinone route)
Step 1 of 1: malate dehydrogenase (quinone) (EC 1.1.5.4). Genes: mqo (E3O10_11235, A0A5F0D476)
  (S)-malate + a quinone = a quinol + oxaloacetate [RHEA:46012]

Sub-pathway: isocitrate from oxaloacetate
Step 1 of 2: citrate synthase (unknown stereospecificity) (EC 2.3.3.16); citrate (Si)-synthase (EC 2.3.3.1). Genes: E3O10_18125 (A0A1H8JTJ8), E3O10_08225 (A0A5F0D4J8)
  oxaloacetate + acetyl-CoA + H2O = citrate + CoA + H(+) [RHEA:16845]
Step 2 of 2: aconitate hydratase (EC 4.2.1.3). Genes: E3O10_16835 (A0A1H8LLE7)
  citrate = D-threo-isocitrate [RHEA:10336]
